DNA strand Elongation

Organism: Musa acuminata
Source: Plant Reactome R-MAC-9675823; GO: DNA strand elongation involved in DNA replication (GO:0006271)

Inferred computationally, by protein orthology, from the curated rice pathway; names of forms and residue numbers follow that pathway's proteins.

Part of: Synthesis of DNA
Contains the pathways:
- Lagging strand synthesis
- Leading strand synthesis

Genes (sub-pathways included) (13): Ma00_g02630, Ma03_g02710, Ma03_g17950, Ma03_g19880, Ma03_g23560, Ma04_g14690, Ma04_g31400, Ma05_g02710, Ma05_g02730, Ma06_g16220, Ma07_g12150, Ma10_g14040, Ma11_g20700